Cox7c
Organism: Rattus norvegicus (translated from human by orthology)
Identifier: P80432
Protein name: Cytochrome c oxidase subunit 7C, mitochondrial

Regulation collected from pathway and interaction resources:
- Yy1 induces transcription of Cox7c [ExTRI, NTNU.Curated, SIGNOR, TRRUST, DoRothEA confidence D; PMID 20805357, 9092564]
- Hcfc1 induces transcription of Cox7c [NTNU.Curated; PMID 20805357]